# C5-Branched dibasic acid metabolism - Lentibacillus amyloliquefaciens
KEGG pathway lao00660
Organism: Lentibacillus amyloliquefaciens (Prokaryotes > Bacteria > Bacilli > Lentibacillus)
Projected from a reference pathway through KEGG orthologs, so not all of it need apply to this organism.
Class: Metabolism > Carbohydrate metabolism

## Isoleucine biosynthesis, pyruvate => 2-oxobutanoate (module M00535, partly present)
(1) Pyruvate => (R)-2-Methylmalate. Reaction R07399. No gene is listed for this step.
(2) (R)-2-Methylmalate <=> 2-Methylmaleate. (R)-2-Methylmalate <=> 2-Methylmaleate + H2O (R03896, EC 4.2.1.35). Catalysed by 3-isopropylmalate/(R)-2-methylmalate dehydratase large subunit: AOX59_17620; 3-isopropylmalate/(R)-2-methylmalate dehydratase small subunit: AOX59_17625.
(3) 2-Methylmaleate <=> D-erythro-3-Methylmalate. 2-Methylmaleate + H2O <=> D-erythro-3-Methylmalate (R03898, EC 4.2.1.35). Catalysed by 3-isopropylmalate/(R)-2-methylmalate dehydratase large subunit: AOX59_17620; 3-isopropylmalate/(R)-2-methylmalate dehydratase small subunit: AOX59_17625.
(4) D-erythro-3-Methylmalate <=> 2-Oxobutanoate. 2-Oxobutanoate + CO2 + NADH + H+ <=> D-erythro-3-Methylmalate + NAD+ (R00994, EC 1.1.1.85). Catalysed by 3-isopropylmalate dehydrogenase: AOX59_17615.

## Further reactions
* Pyruvate => (S)-2-Acetolactate. (S)-2-Acetolactate + CO2 <=> 2 Pyruvate (R00226, EC 2.2.1.6). Catalysed by acetolactate synthase I/II/III large subunit: AOX59_17595, AOX59_16515, AOX59_13965; acetolactate synthase I/III small subunit: AOX59_17600.
* Itaconate <=> Itaconyl-CoA. ATP + Itaconate + CoA <=> ADP + Orthophosphate + Itaconyl-CoA (R02404, EC 6.2.1.5). Catalysed by succinyl-CoA synthetase alpha subunit: AOX59_01860; succinyl-CoA synthetase beta subunit: sucC (AOX59_01855).
